Organism: Candidatus Sodalis pierantonii str. SOPE. Proteins placed by automatic annotation (unreviewed entries).

Member: cellulose synthase (UDP-forming) (EC 2.4.1.12). Genes: bcsA2 (SOPEG_4062, W0HMN9)
  [(1->4)-beta-D-glucosyl](n) + UDP-alpha-D-glucose = [(1->4)-beta-D-glucosyl](n+1) + UDP + H(+) [RHEA:19929]

Pathway: bacterial cellulose biosynthesis (glycan metabolism) in Candidatus Sodalis pierantonii str. SOPE.
